# Base excision repair - Phyllobacterium sp. 628
KEGG pathway phyl03410
Organism: Phyllobacterium sp. 628 (Prokaryotes > Bacteria > Alphaproteobacteria > Phyllobacterium)
The steps and any description are KEGG's general ones. This genome's genes are matched to them by orthology.
Class: Genetic Information Processing > Replication and repair

Genes
- xth (HB779_03750): exodeoxyribonuclease III [K01142; EC 3.1.11.2]
- xth (HB779_20965): exodeoxyribonuclease III [K01142; EC 3.1.11.2]
- HB779_08700: DNA-3-methyladenine glycosylase I [K01246; EC 3.2.2.20]
- HB779_01645: DNA-3-methyladenine glycosylase 2 family protein [K01247; EC 3.2.2.21]
- ligA (HB779_18385): NAD-dependent DNA ligase LigA [K01972; EC 6.5.1.2]
- mutY (HB779_10165): A/G-specific adenine glycosylase [K03575; EC 3.2.2.31]
- recJ (HB779_15480): single-stranded-DNA-specific exonuclease [K07462; EC 3.1.-.-]
- mutM (HB779_07550): bifunctional DNA-formamidopyrimidine glycosylase/DNA-(apurinic or apyrimidinic site) lyase [K10563; EC 3.2.2.23, 4.2.99.18]
- nth (HB779_05015): endonuclease III [K10773; EC 3.2.2.-, 4.2.99.18]
- HB779_11265: uracil-DNA glycosylase [K21929; EC 3.2.2.27]
